AGORA2 Parabacteroides distasonis ERR1022330: Biotin metabolism
Organism: Parabacteroides distasonis ERR1022330
5 reactions and 9 genes.
Reactions are grouped by the subsystem they have in other AGORA2 strains.

1. 8-amino-7-oxononanoate synthase, EC 2.3.1.47
   L-alanine + H+ + Pimeloyl-CoA ⇌ 8-Amino-7-oxononanoate + CO2 + CoA  (cytoplasm)
   Genes: ERR1022330.contigs.RAST.CDS.1416 or ERR1022330.contigs.RAST.CDS.1376

2. adenosylmethionine-8-amino-7-oxononanoate transaminase, EC 2.6.1.62
   8-Amino-7-oxononanoate + S-Adenosyl-L-methionine ⇌ S-Adenosyl-4-methylthio-2-oxobutanoate + 7,8-Diaminononanoate  (cytoplasm)
   Genes: ERR1022330.contigs.RAST.CDS.1377

3. dethiobiotin synthase, EC 6.3.3.3
   ATP + CO2 + 7,8-Diaminononanoate → ADP + Dethiobiotin + 3 H+ + phosphate  (cytoplasm)
   Genes: ERR1022330.contigs.RAST.CDS.1373

4. Biotin synthase, EC 2.8.1.6
   S-Adenosyl-L-methionine + Dethiobiotin + Sulfur → Biotin + 5-Deoxyadenosine + H+ + L-methionine  (cytoplasm)
   Genes: ERR1022330.contigs.RAST.CDS.1378

5. biotin-carboxyl-carrier-protein:carbon-dioxide ligase (ADP-forming)
   Holocarboxylase (biotin covalent bound to Lys residue of apoC) + ATP + Bicarbonate → ADP + Carboxybiotin-carboxyl-carrier protein + H+ + phosphate  (cytoplasm)
   Genes: (ERR1022330.contigs.RAST.CDS.2020 or ERR1022330.contigs.RAST.CDS.874) and unknown gene and (ERR1022330.contigs.RAST.CDS.873 or ERR1022330.contigs.RAST.CDS.2019) and unknown gene

Genes: ERR1022330.contigs.RAST.CDS.1377, ERR1022330.contigs.RAST.CDS.1416, ERR1022330.contigs.RAST.CDS.1376, ERR1022330.contigs.RAST.CDS.2020, ERR1022330.contigs.RAST.CDS.874, ERR1022330.contigs.RAST.CDS.873, ERR1022330.contigs.RAST.CDS.2019, ERR1022330.contigs.RAST.CDS.1378, ERR1022330.contigs.RAST.CDS.1373